Pathway: Glyoxylate and dicarboxylate metabolism - Talaromyces rugulosus
KEGG pathway trg00630
Organism: Talaromyces rugulosus (Eukaryotes > Fungi > Ascomycetes > Eurotiomycetes)
Genes are placed on KEGG's reference pathway by orthology. The organism may not use every step.
Class: Metabolism > Carbohydrate metabolism

Glyoxylate cycle (module M00012, complete in this genome):
1. Acetyl-CoA + Oxaloacetate <=> Citrate. Citrate + CoA <=> Acetyl-CoA + H2O + Oxaloacetate (R00351, EC 2.3.3.1). Catalysed by citrate synthase: TRUGW13939_07882, TRUGW13939_10863, TRUGW13939_04275.
2. Citrate <=> cis-Aconitate. Citrate <=> cis-Aconitate + H2O (R01325, EC 4.2.1.3). Catalysed by aconitate hydratase: TRUGW13939_10584, TRUGW13939_03222, TRUGW13939_05363.
3. cis-Aconitate <=> Isocitrate. Isocitrate <=> cis-Aconitate + H2O (R01900, EC 4.2.1.3). Catalysed by aconitate hydratase: TRUGW13939_10584, TRUGW13939_03222, TRUGW13939_05363.
4. Isocitrate => Glyoxylate. Isocitrate <=> Succinate + Glyoxylate (R00479, EC 4.1.3.1). Catalysed by isocitrate/methylisocitrate lyase: TRUGW13939_10769, TRUGW13939_04276.
5. Acetyl-CoA + Glyoxylate <=> (S)-Malate. (S)-Malate + CoA <=> Acetyl-CoA + H2O + Glyoxylate (R00472, EC 2.3.3.9). Catalysed by malate synthase: TRUGW13939_04297.
6. (S)-Malate <=> Oxaloacetate. (S)-Malate + NAD+ <=> Oxaloacetate + NADH + H+ (R00342, EC 1.1.1.37). Catalysed by malate dehydrogenase: TRUGW13939_06967, TRUGW13939_07259.

Photorespiration (module M00532, partly present):
1. D-Ribulose 1,5-bisphosphate => 2-Phosphoglycolate + 3-Phospho-D-glycerate. Reaction R03140. No gene is listed for this step.
2. 2-Phosphoglycolate => Glycolate. Reaction R01334. No gene is listed for this step.
3. Glycolate + Oxygen <=> Glyoxylate + Hydrogen peroxide. Reaction R00475. No gene is listed for this step.
4. Hydrogen peroxide => Oxygen. 2 Hydrogen peroxide <=> Oxygen + 2 H2O (R00009, EC 1.11.1.6). Catalysed by catalase: TRUGW13939_04252, TRUGW13939_04697, TRUGW13939_05273, TRUGW13939_06923.
5. From the product of step 3: Glyoxylate + L-Glutamate => 2-Oxoglutarate + Glycine. Glycine + 2-Oxoglutarate <=> Glyoxylate + L-Glutamate (R00372, EC 2.6.1.44). Catalysed by alanine-glyoxylate transaminase / serine-glyoxylate transaminase / serine-pyruvate transaminase: TRUGW13939_03231.
Alternative to step 5: Glyoxylate => Glycine. L-Alanine + Glyoxylate <=> Pyruvate + Glycine (R00369, EC 2.6.1.44). Catalysed by alanine-glyoxylate transaminase / serine-glyoxylate transaminase / serine-pyruvate transaminase: TRUGW13939_03231.
6. Glycine => L-Serine. 5,10-Methylenetetrahydrofolate + Glycine + H2O <=> Tetrahydrofolate + L-Serine (R00945, EC 2.1.2.1). Catalysed by glycine hydroxymethyltransferase: TRUGW13939_03625, TRUGW13939_06162.
7. L-Serine + Glyoxylate <=> Hydroxypyruvate + Glycine (R00588, EC 2.6.1.45). Catalysed by alanine-glyoxylate transaminase / serine-glyoxylate transaminase / serine-pyruvate transaminase: TRUGW13939_03231.
8. Hydroxypyruvate => D-Glycerate. D-Glycerate + NAD+ <=> Hydroxypyruvate + NADH + H+ (R01388, EC 1.1.1.26). Catalysed by glyoxylate reductase: TRUGW13939_09172.
9. D-Glycerate => 3-Phospho-D-glycerate. ATP + D-Glycerate <=> ADP + 3-Phospho-D-glycerate (R01514, EC 2.7.1.31). Catalysed by D-glycerate 3-kinase: TRUGW13939_01690.
10. From the product of step 7: Glycine => Ammonia. Glycine + Tetrahydrofolate + NAD+ <=> 5,10-Methylenetetrahydrofolate + Ammonia + CO2 + NADH + H+ (R01221, EC 1.4.1.27). Catalysed by glycine cleavage system P protein (glycine dehydrogenase): TRUGW13939_07327; dihydrolipoyl dehydrogenase: TRUGW13939_01820; glycine cleavage system H protein: TRUGW13939_11325.

Further reactions:
Acetyl-CoA => Acetoacetyl-CoA. 2 Acetyl-CoA <=> CoA + Acetoacetyl-CoA (R00238, EC 2.3.1.9). Catalysed by acetyl-CoA C-acetyltransferase: TRUGW13939_01076, TRUGW13939_11698, TRUGW13939_07066.
Oxalate => Formate. Oxalate <=> Formate + CO2 (R00522, EC 4.1.1.2). Catalysed by oxalate decarboxylase: TRUGW13939_04773.
Formate <=> CO2. Formate + NAD+ <=> H+ + CO2 + NADH (R00519, EC 1.17.1.9). Catalysed by formate dehydrogenase: TRUGW13939_07230.
Glycolate <=> Glyoxylate. Glycolate + NAD+ <=> Glyoxylate + NADH + H+ (R00717, EC 1.1.1.26). Catalysed by glyoxylate reductase: TRUGW13939_09172.
L-Glutamate => L-Glutamine. ATP + L-Glutamate + Ammonia <=> ADP + Orthophosphate + L-Glutamine (R00253, EC 6.3.1.2). Catalysed by glutamine synthetase: TRUGW13939_10784, TRUGW13939_04296, TRUGW13939_06853.
Acetate => Acetyl-CoA. ATP + Acetate + CoA <=> AMP + Diphosphate + Acetyl-CoA (R00235, EC 6.2.1.1). Catalysed by acetyl-CoA synthetase: TRUGW13939_02798.
4-Hydroxy-2-oxoglutarate <=> Pyruvate + Glyoxylate (R00470, EC 4.1.3.16). Catalysed by 4-hydroxy-2-oxoglutarate aldolase: TRUGW13939_08086, TRUGW13939_08229, TRUGW13939_08539, TRUGW13939_09259, TRUGW13939_01370, TRUGW13939_10146, TRUGW13939_02223, TRUGW13939_02289, TRUGW13939_03930, TRUGW13939_04239, TRUGW13939_07477.
N-Formylderivatives => Formate. Formamide + H2O <=> Formate + Ammonia (R00524, EC 3.5.1.49). Catalysed by formamidase: TRUGW13939_01497.

Modules complete in this genome:
Glyoxylate cycle (M00012)
